FMN biosynthesis in Caballeronia glathei

Class: Cofactor biosynthesis. Proteins placed by automatic annotation (unreviewed entries).

Sub-pathway: FMN from riboflavin (ATP route)
Step 1 of 1: riboflavin kinase (EC 2.7.1.26); FAD synthase (EC 2.7.7.2). Genes: BG61_11650 (A0A069PWZ2)
  riboflavin + ATP = FMN + ADP + H(+) [RHEA:14357]
  FMN + ATP + H(+) = FAD + diphosphate [RHEA:17237]
